Lipoprotein biosynthesis (N-acyl transfer) in Candidatus Erwinia dacicola

Class: Protein modification. Proteins placed by automatic annotation (unreviewed entries).

Member: apolipoprotein N-acyltransferase (EC 2.3.1.269). Genes: lnt (ACZ87_02161, A0A1E7Z3A1)
  N-terminal S-1,2-diacyl-sn-glyceryl-L-cysteinyl-[lipoprotein] + a glycerophospholipid = N-acyl-S-1,2-diacyl-sn-glyceryl-L-cysteinyl-[lipoprotein] + a 2-acyl-sn-glycero-3-phospholipid + H(+) [RHEA:48228]
